Iron-sulfur cluster biosynthesis in Inconstantimicrobium porci

Class: Cofactor biosynthesis. Proteins placed by automatic annotation (unreviewed entries).

Member: cysteine desulfurase (EC 2.8.1.7). Genes: nifS (FYJ33_02095, A0A7X2MW92)
  (sulfur carrier)-H + L-cysteine = (sulfur carrier)-SH + L-alanine [RHEA:43892]
